L-methionine biosynthesis via de novo pathway in Solilutibacter tolerans

Class: Amino-acid biosynthesis. Proteins placed by automatic annotation (unreviewed entries).

Sub-pathway: L-homoserine from L-aspartate
Step 2 of 3: aspartate-semialdehyde dehydrogenase (EC 1.2.1.11). Genes: asd (SAMN05421546_1871, A0A1N6VT95)
  L-aspartate 4-semialdehyde + phosphate + NADP(+) = 4-phospho-L-aspartate + NADPH + H(+) [RHEA:24284]
Step 3 of 3: homoserine dehydrogenase (EC 1.1.1.3). Genes: SAMN05421546_1534 (A0A1N6U311)
  L-homoserine + NAD(+) = L-aspartate 4-semialdehyde + NADH + H(+) [RHEA:15757]
  L-homoserine + NADP(+) = L-aspartate 4-semialdehyde + NADPH + H(+) [RHEA:15761]

Sub-pathway: L-methionine from L-homocysteine (MetH route)
Step 1 of 1: methionine synthase (EC 2.1.1.13). Genes: SAMN05421546_2004 (A0A1N6WAC0)
  (6S)-5-methyl-5,6,7,8-tetrahydrofolate + L-homocysteine = (6S)-5,6,7,8-tetrahydrofolate + L-methionine [RHEA:11172]

Not placed at a step:
Other members. Genes: SAMN05421546_0321 (A0A1N6NN70)
